Sulfur relay system - Sporomusa silvacetica
KEGG pathway ssid04122
Organism: Sporomusa silvacetica (Prokaryotes > Bacteria > other Bacillota > Sporomusa)
Genes are placed on KEGG's reference pathway by orthology. The organism may not use every step.
Only part of this genome's gene assignments is listed here.
Class: Genetic Information Processing > Folding, sorting and degradation

Ubiquitin and ubiquitin-like proteins (Ubls) are signalling messengers that control many cellular functions, such as cell proliferation, apoptosis, and DNA repair. It is suggested that Ub-protein modification evolved from prokaryotic sulfurtransfer systems. Molybdenum cofactor (Moco) and thiamin are sulfur-containing cofactors whose biosynthesis includes a key sulfur transfer step that uses unique sulfur carrier proteins, MoaD and ThiS. Ubiquitin, MoaD, and ThiS are all structurally related proteins whose C-termini are activated through adenylation by homologous E1-like enzymes. s2T biosynthesis may share similar chemistry with Moco and thiamin synthesis. In Saccharomyces cerevisiae, Urm1 and Uba4 function as part of a ubl protein conjugation system, though they have sequence homology to bacterial sulfur-transfer enzymes and the ability to function in sulfur transfer.

[Genes]
- mnmA (SPSIL_027770): tRNA-uridine 2-sulfurtransferase [K00566; EC 2.8.1.13]
- thiS (SPSIL_048400): sulfur carrier protein [K03154]
- moaC_1 (SPSIL_031760): cyclic pyranopterin monophosphate synthase [K03637; EC 4.6.1.17]
- moaC_2 (SPSIL_047400): cyclic pyranopterin monophosphate synthase [K03637; EC 4.6.1.17]
- moaA_7 (SPSIL_031770): GTP 3',8-cyclase [K03639; EC 4.1.99.22]
- moaA_10 (SPSIL_047410): GTP 3',8-cyclase [K03639; EC 4.1.99.22]
- moaA_12 (SPSIL_051620): GTP 3',8-cyclase [K03639; EC 4.1.99.22]
- mog (SPSIL_031740): molybdopterin adenylyltransferase [K03831; EC 2.7.7.75]
- iscS_1 (SPSIL_018230): cysteine desulfurase [K04487; EC 2.8.1.7]
- iscS_2 (SPSIL_027750): cysteine desulfurase [K04487; EC 2.8.1.7]
- nifS (SPSIL_036720): cysteine desulfurase [K04487; EC 2.8.1.7]
- iscS_5 (SPSIL_045990): cysteine desulfurase [K04487; EC 2.8.1.7]
